# RNA processing > pre-RNA splicing > spliceosome-associated non-snRNP factor activities > splicing factor (PRP38)

Organism: Chenopodium quinoa
Source: MapMan bin assignment (MapMan store resource 546)

Genes assigned to this bin (2):
- aur62000721-ra
- aur62005243-ra

Identifier: 16.1.4.11
Parent bin: RNA processing > pre-RNA splicing > spliceosome-associated non-snRNP factor activities
